One subsystem of KBase model GCF_000981545.1, a genome-scale metabolic model of Candidatus Filomicrobium marinum: 3 reactions and 5 genes.
The model file names no subsystems; reactions are grouped by the subsystem or pathway that their identifiers have in BiGG, VMH, KEGG or MetaCyc, so a group may be only a fragment of its pathway.

1. 2-phenylacetamide amidohydrolase, EC 3.5.1.4
   H2O + H+ + 2-Phenylacetamide <-> NH3 + PACT  (cytosol)
   Genes: YBN1229_RS03600

2. (S)-3-hydroxyacyl-CoA:NAD+ oxidoreductase, EC 1.1.1.157, 1.1.1.35
   NAD + 4 H+ + (3S)-3-Hydroxyadipyl-CoA <-> NADH + 3-Oxoadipyl-CoA  (cytosol)
   Genes: YBN1229_RS13885 and YBN1229_RS03685

3. L-Phenylalanine:2-oxoglutarate aminotransferase, EC 2.6.1.1, 2.6.1.5, 2.6.1.57
   2-Oxoglutarate + L-Phenylalanine <-> L-Glutamate + Phenylpyruvate  (cytosol)
   Genes: (YBN1229_RS10020 and YBN1229_RS02310) or YBN1229_RS02310

Genes: YBN1229_RS03600, YBN1229_RS13885, YBN1229_RS03685, YBN1229_RS10020, YBN1229_RS02310

Subsystem: Phenylalanine metabolism